L-lysine biosynthesis via DAP pathway in Candidatus Protofrankia californiensis

Class: Amino-acid biosynthesis. Proteins placed by automatic annotation (unreviewed entries).

Sub-pathway: (S)-tetrahydrodipicolinate from L-aspartate
Step 3 of 4: 4-hydroxy-tetrahydrodipicolinate synthase (EC 4.3.3.7). Genes: dapA (FDG2_5338, A0A1C3PCG3)
  L-aspartate 4-semialdehyde + pyruvate = (2S,4S)-4-hydroxy-2,3,4,5-tetrahydrodipicolinate + H2O + H(+) [RHEA:34171]
